A KEGG organism pathway
Organism: Planktothrix rubescens (Prokaryotes > Bacteria > Cyanobacteriota > Planktothrix)
Genes are placed on KEGG's reference pathway by orthology. The organism may not use every step.

Genes
  wcaI (PCC7821_00605): Putative colanic acid biosynthesis glycosyl transferase WcaI [K03208]
  wcaF (PCC7821_02661): Putative colanic acid biosynthesis acetyltransferase WcaF [K03818; EC 2.3.1.-]
  wcaL (PCC7821_05134): Putative colanic acid biosynthesis glycosyltransferase WcaL [K16703; EC 2.4.-.-]
  tagO (PCC7821_01138): putative undecaprenyl-phosphate N-acetylglucosaminyl 1-phosphate transferase [K02851; EC 2.7.8.33, 2.7.8.35]
  cysE (PCC7821_03749): Serine acetyltransferase [K00640; EC 2.3.1.30]

The pathway described above: Exopolysaccharide biosynthesis - Planktothrix rubescens
KEGG pathway prun00543
Class: Metabolism > Glycan biosynthesis and metabolism

Extracellular polysaccharides or exopolysaccharides (EPS) are diverse macromolecules synthesized by microorganisms and secreted into the surrounding environment. Major parts of biofilms for bacterial communities are formed by exopolysaccharides, such as colonic acid, alginate, Psl polysaccharide, poly-N-acetyl-glucosamine and vibrio polysaccharide. Other examples of EPSs include amylovoran and stewartan in plant-pathogenic bacteria, as well as industrially used xanthan.
